Protoporphyrin-IX biosynthesis in Aporhodopirellula rubra

Class: Porphyrin-containing compound metabolism. Proteins placed by automatic annotation (unreviewed entries).

Sub-pathway: 5-aminolevulinate from L-glutamyl-tRNA(Glu)
Step 1 of 2: glutamyl-tRNA reductase (EC 1.2.1.70). Genes: hemA (FHS27_000387, A0A7W5H3Z0)
  (S)-4-amino-5-oxopentanoate + tRNA(Glu) + NADP(+) = L-glutamyl-tRNA(Glu) + NADPH + H(+) [RHEA:12344]
Step 2 of 2: glutamate-1-semialdehyde 2,1-aminomutase (EC 5.4.3.8). Genes: hemL (FHS27_003017, A0A7W5DZ56)
  (S)-4-amino-5-oxopentanoate = 5-aminolevulinate [RHEA:14265]

Sub-pathway: coproporphyrinogen-III from 5-aminolevulinate
Step 1 of 4: porphobilinogen synthase (EC 4.2.1.24). Genes: FHS27_002453 (A0A7W5DY20)
  2 5-aminolevulinate = porphobilinogen + 2 H2O + H(+) [RHEA:24064]
Step 4 of 4: uroporphyrinogen decarboxylase (EC 4.1.1.37). Genes: hemE (FHS27_002044, A0A7W5DX99)
  uroporphyrinogen III + 4 H(+) = coproporphyrinogen III + 4 CO2 [RHEA:19865]
